Clusters of the STRING functional association network
Organism: Mycoplasmopsis bovis

Mixed, incl. Type III restriction/modification enzyme methylation subunit, and Fido domain: AQU85969.1, AQU85970.1, AQU85971.1, AQU85972.1, hindIIIM, AQU85974.1
Mixed, incl. N4/N6-methyltransferase, Type III restriction-modification enzyme EcoPI Mod subunit-like, and Helicase/UvrB, N-terminal: AQU85474.1, AQU85475.1, AQU85476.1, AQU85477.1, AQU85478.1, AQU85479.1, AQU85480.1
Mixed, incl. DNA methylation on adenine, and Ribonuclease H-like superfamily: B0W43_02200, AQU85705.1, AQU85706.1, AQU85707.1, AQU85708.1, AQU85709.1
rRNA-binding, and Translation regulator activity: efp, rplM, infA, rplO, RplF, rpsH, rpsC, rplV, rplW, rplD, rpsD, gltX, rpsL, infB
Mixed, incl. Small ribosomal subunit, and K Homology domain: infA, rpsH, rpsC, rplD, rpsD, rpsL
Mixed, incl. Large ribosomal subunit, and Aminoacyl-tRNA synthetase, class I, conserved site: rplM, rplO, RplF, rplV, rplW, gltX
Transcription, DNA-templated: nusG, rpoA, rpoC, rpoB, NusA
Translocation: AQU85383.1, AQU85528.1, secD, secA, secY
ATP biosynthetic process: atpC, atpD, atpG, atpA, atpH, atpF, atpE, AQU85704.1, B0W43_02555, AQU85764.1, AQU85767.1
ATP biosynthetic process: atpC, atpH, atpE, B0W43_02555, AQU85764.1
Proton transmembrane transporter activity: atpD, atpG, atpA, atpF, AQU85704.1
Aminoacyl-tRNA biosynthesis, and One-carbon metabolism: serS, PheS, pheT, glyA, proS, folD, AQU85525.1, ileS, truB, topA, hisS, aspS, LeuS, asnS, ligA, argS, lysS, fmt, trmB, gatB, AQU86036.1, GATC, rbfA, AQU86044.1, AQU86045.1
Aminoacyl-tRNA biosynthesis: PheS, pheT, proS, AQU85525.1, ileS, topA, hisS, aspS, LeuS, asnS, ligA, argS, lysS, gatB, AQU86036.1, GATC, AQU86044.1, AQU86045.1
Aminoacyl-tRNA synthetase: PheS, pheT, proS, AQU85525.1, ileS, topA, LeuS, ligA, argS, lysS, AQU86044.1, AQU86045.1
Aminoacyl-tRNA synthetase, class Ia, anticodon-binding, and Anticodon-binding: proS, AQU85525.1, ileS, argS, lysS
Mixed, incl. Aspartyl/Asparaginyl-tRNA synthetase, class IIb, and Carbon-nitrogen ligase activity, with glutamine as amido-N-donor: hisS, aspS, asnS, gatB, AQU86036.1, GATC
Mixed, incl. GTP binding domain, and RNA 2-O ribose methyltransferase, substrate binding: B0W43_00210, AQU85360.1, AQU85361.1, mnmE, rnpA, AQU85410.1, RbgA, engB, mnmG, rsmG, AQU85997.1, dnaJ
GTP binding domain, and Unfolded protein binding: AQU85410.1, RbgA, engB, AQU85997.1, dnaJ
Stress response, and Oxidoreductase activity, acting on a sulfur group of donors: AQU85416.1, dnaK, tpx, msrA, AQU85891.1, hrcA, AQU85941.1, AQU86054.1
Homologous recombination, and Chromosome: DnaA, AQU85322.1, polC, B0W43_00920, dnaE, AQU85503.1, AQU85504.1, AQU85506.1, ruvA, ruvB, AQU85567.1, dnaG, AQU85601.1, recO, uvrA, AQU85675.1, AQU85690.1, AQU85759.1, AQU85783.1, uvrC, recA, gyrA, AQU85995.1, AQU86006.1, recR, dnaX, gyrB
Homologous recombination, and Nucleotide excision repair: DnaA, AQU85322.1, polC, B0W43_00920, dnaE, ruvA, ruvB, AQU85567.1, dnaG, AQU85601.1, recO, uvrA, AQU85675.1, AQU85690.1, AQU85759.1, AQU85783.1, uvrC, recA, AQU86006.1, recR, dnaX
SOS response, and Bacterial nucleoid: DnaA, B0W43_00920, ruvA, ruvB, recO, uvrA, AQU85675.1, AQU85759.1, uvrC, recA, recR
Nucleotide excision repair: B0W43_00920, uvrA, AQU85675.1, AQU85759.1, uvrC, recA
Holliday junction helicase complex, and Bacterial nucleoid: DnaA, ruvA, ruvB, recO, recR
DNA replication: AQU85322.1, polC, dnaE, AQU85567.1, dnaG, AQU85601.1, AQU85690.1, AQU85783.1, AQU86006.1, dnaX
DNA polymerase complex: AQU85322.1, dnaE, AQU85783.1, AQU86006.1, dnaX
DNA topoisomerase, type IIA-like domain superfamily, and Ribonuclease HII: AQU85503.1, AQU85504.1, AQU85506.1, gyrA, AQU85995.1, gyrB
Mixed, incl. ClpA/B family, and Serine-type endopeptidase activity: AQU85537.1, AQU85538.1, AQU85580.1, AQU85638.1, alaS, AQU86084.1, AQU85817.1
Mixed, incl. Sigma-70, region 4, and Exoribonuclease activity: AQU85522.1, AQU85524.1, yfiC, rnr, rsmI
Phospholipid metabolic process: AQU85373.1, plsX, plsY, AQU86015.1, AQU86016.1, AQU86040.1
Mixed, incl. Exodeoxyribonuclease V complex, and E1-E2 ATPase: recD2_1, AQU86062.1, AQU86063.1, AQU86064.1, tilS, pth, recD2_2
Mixed, incl. Carbon metabolism, and Carbohydrate metabolic process: namA, AQU85329.1, AQU85330.1, AQU85331.1, gcvH, limB, AQU85334.1, AQU85378.1, AQU85384.1, AQU85402.1, AQU85418.1, AQU85419.1, AQU85421.1, pdhD, B0W43_00625, xpkA, EutD, ackA, coaD, AQU85465.1, AQU85466.1, B0W43_00810, AQU85511.1, AQU85513.1, AQU85687.1, ptsG, eno, AQU85741.1, pgi, deoB, AQU85794.1, AQU85798.1, B0W43_02860, AQU85819.1, AQU85820.1, ackA-2, AQU85822.1, AQU85823.1, deoC, tpiA, pgk, AQU85949.1, AQU85950.1, rpiR, AQU85989.1, gpmI, ccpA
Mixed, incl. Carbon metabolism, and Protein maturation: namA, AQU85329.1, AQU85330.1, AQU85331.1, gcvH, limB, AQU85334.1, AQU85378.1, AQU85384.1, AQU85402.1, AQU85418.1, AQU85419.1, AQU85421.1, pdhD, B0W43_00625, xpkA, AQU85466.1, B0W43_00810, AQU85511.1, AQU85513.1, AQU85687.1, ptsG, eno, AQU85741.1, pgi, deoB, AQU85794.1, AQU85798.1, B0W43_02860, AQU85819.1, deoC, tpiA, pgk, AQU85949.1, AQU85950.1, rpiR, gpmI, ccpA
Pentose phosphate pathway, and Glycolytic process: AQU85378.1, AQU85402.1, B0W43_00625, xpkA, AQU85466.1, B0W43_00810, AQU85511.1, AQU85513.1, ptsG, eno, AQU85741.1, pgi, deoB, AQU85794.1, AQU85798.1, B0W43_02860, deoC, tpiA, pgk, AQU85949.1, AQU85950.1, rpiR, gpmI, ccpA
Pentose phosphate pathway, and Glycolysis: AQU85378.1, AQU85402.1, B0W43_00625, xpkA, AQU85466.1, B0W43_00810, AQU85511.1, AQU85513.1, eno, AQU85741.1, pgi, deoB, AQU85794.1, B0W43_02860, deoC, tpiA, pgk, gpmI
Glycolysis / Gluconeogenesis: AQU85378.1, AQU85402.1, xpkA, AQU85466.1, AQU85513.1, eno, AQU85741.1, pgi, B0W43_02860, tpiA, pgk, gpmI
Glycolysis, and Dehydrogenase E1 component: AQU85513.1, eno, AQU85741.1, pgi, gpmI
Pentose phosphate pathway: B0W43_00625, AQU85511.1, deoB, AQU85794.1, deoC
Import into cell, and Homeobox-like domain superfamily: ptsG, AQU85798.1, AQU85950.1, rpiR, ccpA
Citrate cycle (TCA cycle), and Protein maturation: AQU85329.1, AQU85330.1, gcvH, AQU85384.1, AQU85418.1, AQU85419.1, AQU85421.1, pdhD, AQU85687.1, AQU85819.1
